EMBL GEMs Bradyrhizobium erythrophlei GAS242: Glyoxylate Metabolism
Organism: Bradyrhizobium erythrophlei GAS242
3 reactions and 5 genes.
The model file names no subsystems; reactions are grouped by the subsystem or pathway that their identifiers have in BiGG, VMH, KEGG or MetaCyc, so a group may be only a fragment of its pathway.

reaction | equation | compartment | EC | gene rule | PMID
Glyoxalate carboligase | 2 Glyoxylate + H+ -> 2-Hydroxy-3-oxopropanoate + CO2 | cytosol | 4.1.1.47 | WP_079567043.1 | -
Glycolate dehydrogenase (NAD) | Glyoxylate + H+ + NADH -> Glycolate + NAD+ | cytosol | 1.1.1.79 | WP_079564962.1 or WP_079565421.1 or WP_079571042.1 or WP_079572206.1 | -
Glycolate dehydrogenase (NADP) | Glyoxylate + H+ + NADPH -> Glycolate + NADP+ | cytosol | 1.1.1.79 | WP_079564962.1 or WP_079565421.1 or WP_079571042.1 | -